Organism: Galactobacter valiniphilus. Proteins placed by automatic annotation (unreviewed entries).

Sub-pathway: CoA from (R)-pantothenate
Step 1 of 5: pantothenate kinase (EC 2.7.1.33). Genes: coaA (DWB68_02170, A0A399JCZ7)
  (R)-pantothenate + ATP = (R)-4'-phosphopantothenate + ADP + H(+) [RHEA:16373]
Step 3 of 5: phosphopantothenoylcysteine decarboxylase (EC 4.1.1.36); phosphopantothenate--cysteine ligase (CTP) (EC 6.3.2.5). Genes: coaBC (DWB68_03675, A0A399JC59)
  N-[(R)-4-phosphopantothenoyl]-L-cysteine + H(+) = (R)-4'-phosphopantetheine + CO2 [RHEA:16793]
  (R)-4'-phosphopantothenate + L-cysteine + CTP = N-[(R)-4-phosphopantothenoyl]-L-cysteine + CMP + diphosphate + H(+) [RHEA:19397]
Step 4 of 5: pantetheine-phosphate adenylyltransferase (EC 2.7.7.3). Genes: coaD (DWB68_10770, A0A399JBZ7)
  (R)-4'-phosphopantetheine + ATP + H(+) = 3'-dephospho-CoA + diphosphate [RHEA:19801]
Step 5 of 5: dephospho-CoA kinase (EC 2.7.1.24). Genes: coaE (DWB68_11210, A0A399JGX9)
  3'-dephospho-CoA + ATP = ADP + CoA + H(+) [RHEA:18245]

Pathway: coenzyme A biosynthesis (cofactor biosynthesis) in Galactobacter valiniphilus.
